A KEGG organism pathway
Organism: Hymenobacter taeanensis (Prokaryotes > Bacteria > Bacteroidota > Hymenobacter)
Genes are placed on KEGG's reference pathway by orthology. The organism may not use every step.

[Interactions and regulation (reference wiring, genes placed by orthology)]
* HMJ29_00005 [iscS]/HMJ29_09475 [iscS]/HMJ29_13080 [iscS] activates moeB.

[Genes]
* HMJ29_00005: IscS subfamily cysteine desulfurase [K04487; EC 2.8.1.7]
* HMJ29_09475: cysteine desulfurase [K04487; EC 2.8.1.7]
* HMJ29_13080: cysteine desulfurase [K04487; EC 2.8.1.7]
* mnmA (HMJ29_17525): tRNA 2-thiouridine(34) synthase MnmA [K00566; EC 2.8.1.13]
* moaA (HMJ29_06405): GTP 3',8-cyclase MoaA [K03639; EC 4.1.99.22]
* moeB (HMJ29_06450): molybdopterin-synthase adenylyltransferase MoeB [K21147; EC 2.7.7.80, 2.7.7.-, 2.8.1.11, 2.8.1.-]
* moaC (HMJ29_06385): cyclic pyranopterin monophosphate synthase MoaC [K03637; EC 4.6.1.17]

This pathway is Sulfur relay system - Hymenobacter taeanensis.
KEGG pathway hts04122
Class: Genetic Information Processing > Folding, sorting and degradation
